A KEGG organism pathway
Organism: Candidatus Uabimicrobium helgolandensis (Prokaryotes > Bacteria > Planctomycetota > Uabimicrobium)
Genes are placed on KEGG's reference pathway by orthology. The organism may not use every step.

Reaction sequence 1
(1) GTP => Formamidopyrimidine nucleoside triphosphate. GTP + H2O <=> Formamidopyrimidine nucleoside triphosphate (R00428, EC 3.5.4.16). Catalysed by GTP cyclohydrolase IA: folE (UABHE_004233), folE (UABHE_005934).
(2) Formamidopyrimidine nucleoside triphosphate => 2,5-Diaminopyrimidine nucleoside triphosphate. Formamidopyrimidine nucleoside triphosphate + H2O <=> 2,5-Diaminopyrimidine nucleoside triphosphate + Formate (R05046, EC 3.5.4.16). Catalysed by GTP cyclohydrolase IA: folE.
(3) 2,5-Diaminopyrimidine nucleoside triphosphate <=> 2,5-Diamino-6-(5'-triphosphoryl-3',4'-trihydroxy-2'-oxopentyl)-amino-4-oxopyrimidine (R05048, EC 3.5.4.16). Catalysed by GTP cyclohydrolase IA: folE.
(4) 2,5-Diamino-6-(5'-triphosphoryl-3',4'-trihydroxy-2'-oxopentyl)-amino-4-oxopyrimidine => 7,8-Dihydroneopterin 3'-triphosphate. 7,8-Dihydroneopterin 3'-triphosphate + H2O <=> 2,5-Diamino-6-(5'-triphosphoryl-3',4'-trihydroxy-2'-oxopentyl)-amino-4-oxopyrimidine (R04639, EC 3.5.4.16). Catalysed by GTP cyclohydrolase IA: folE.
(5) 7,8-Dihydroneopterin 3'-triphosphate => 6-Carboxy-5,6,7,8-tetrahydropterin. 7,8-Dihydroneopterin 3'-triphosphate + H2O <=> 6-Carboxy-5,6,7,8-tetrahydropterin + Acetaldehyde + Triphosphate (R09959, EC 4.1.2.50). Catalysed by 6-pyruvoyltetrahydropterin/6-carboxytetrahydropterin synthase: queD (UABHE_005935).
(6) 6-Carboxy-5,6,7,8-tetrahydropterin => 7-Carboxy-7-carbaguanine. 6-Carboxy-5,6,7,8-tetrahydropterin <=> 7-Carboxy-7-carbaguanine + Ammonia (R10002, EC 4.3.99.3). Catalysed by 7-carboxy-7-deazaguanine synthase: UABHE_003490.
(7) 7-Carboxy-7-carbaguanine => 7-Cyano-7-carbaguanine. 2 ATP + Ammonia + 7-Carboxy-7-carbaguanine <=> 2 AMP + 2 Diphosphate + 7-Cyano-7-carbaguanine (R09978, EC 6.3.4.20). Catalysed by 7-cyano-7-deazaguanine synthase: queC (UABHE_001552).
(8) 7-Cyano-7-carbaguanine => 7-Aminomethyl-7-carbaguanine. 7-Aminomethyl-7-carbaguanine + 2 NADP+ <=> 7-Cyano-7-carbaguanine + 2 NADPH + 2 H+ (R07605, EC 1.7.1.13). Catalysed by 7-cyano-7-deazaguanine reductase: queF (UABHE_004871).

Reaction sequence 2
(1) GTP => (8S)-3',8-Cyclo-7,8-dihydroguanosine 5'-triphosphate. GTP + S-Adenosyl-L-methionine + Reduced acceptor <=> (8S)-3',8-Cyclo-7,8-dihydroguanosine 5'-triphosphate + 5'-Deoxyadenosine + L-Methionine + Acceptor (R09394, EC 4.1.99.22). Catalysed by GTP 3',8-cyclase: moaA (UABHE_006211).
(2) (8S)-3',8-Cyclo-7,8-dihydroguanosine 5'-triphosphate => Precursor Z. (8S)-3',8-Cyclo-7,8-dihydroguanosine 5'-triphosphate + H2O <=> Precursor Z + Diphosphate (R11372, EC 4.6.1.17). Catalysed by cyclic pyranopterin monophosphate synthase: moaC (UABHE_002331).
(3) Precursor Z => Molybdopterin. Precursor Z + 2 Thiocarboxy-[sulfur-carrier protein] <=> Molybdopterin + 2 Sulfur-carrier protein (R09395, EC 2.8.1.12). Catalysed by molybdopterin synthase catalytic subunit: UABHE_002333.
(4) Molybdopterin => Adenylated molybdopterin. ATP + Molybdopterin <=> Diphosphate + Adenylated molybdopterin (R09726, EC 2.7.7.75). Catalysed by molybdopterin adenylyltransferase: UABHE_005720.
(5) Adenylated molybdopterin => Molybdoenzyme molybdenum cofactor. Adenylated molybdopterin + Molybdate <=> Molybdoenzyme molybdenum cofactor + AMP + H2O (R09735, EC 2.10.1.1). Catalysed by molybdopterin molybdotransferase: UABHE_004213.

Reaction sequence 3 (genes listed for only part of it)
(1) GTP => Formamidopyrimidine nucleoside triphosphate. Reaction R00428 (folE), as in step 1 of reaction sequence 1.
(2) Formamidopyrimidine nucleoside triphosphate => 2,5-Diaminopyrimidine nucleoside triphosphate. Reaction R05046 (folE), as in step 2 of reaction sequence 1.
(3) 2,5-Diaminopyrimidine nucleoside triphosphate => 2,5-Diamino-6-(5'-triphosphoryl-3',4'-trihydroxy-2'-oxopentyl)-amino-4-oxopyrimidine. Reaction R05048 (folE), as in step 3 of reaction sequence 1.
(4) 2,5-Diamino-6-(5'-triphosphoryl-3',4'-trihydroxy-2'-oxopentyl)-amino-4-oxopyrimidine => 7,8-Dihydroneopterin 3'-triphosphate. Reaction R04639 (folE), as in step 4 of reaction sequence 1.
(5) 7,8-Dihydroneopterin 3'-triphosphate => Dihydroneopterin phosphate. Reaction R04638. No gene is listed for this step.
(6) Dihydroneopterin phosphate => 7,8-Dihydroneopterin. Reaction R04621. No gene is listed for this step.
- Alternative to steps 5-6: 7,8-Dihydroneopterin 3'-triphosphate => 7,8-Dihydroneopterin. 7,8-Dihydroneopterin 3'-triphosphate + 3 H2O <=> 7,8-Dihydroneopterin + 3 Orthophosphate (R04620, EC 3.1.3.1). Catalysed by alkaline phosphatase D: UABHE_002376, UABHE_006387.
(7) 7,8-Dihydroneopterin => 6-(Hydroxymethyl)-7,8-dihydropterin. Reaction R03504. No gene is listed for this step.
(8) 6-(Hydroxymethyl)-7,8-dihydropterin => 6-Hydroxymethyl-7,8-dihydropterin diphosphate. Reaction R03503. No gene is listed for this step.
(9) From the product of step 7: 6-(Hydroxymethyl)-7,8-dihydropterin => Dihydropteroate. Reaction R03066. No gene is listed for this step.
(10) From the product of step 8: 6-Hydroxymethyl-7,8-dihydropterin diphosphate => Dihydropteroate. Reaction R03067. No gene is listed for this step.
(11) Dihydropteroate => Dihydrofolate. ATP + Dihydropteroate + L-Glutamate <=> ADP + Orthophosphate + Dihydrofolate (R02237, EC 6.3.2.12, 6.3.2.17). Catalysed by dihydrofolate synthase / folylpolyglutamate synthase: UABHE_006595.
(12) Dihydrofolate <=> Tetrahydrofolate. Tetrahydrofolate + NAD+ <=> Dihydrofolate + NADH + H+ (R00936, EC 1.5.1.3). Catalysed by dihydromonapterin reductase / dihydrofolate reductase: UABHE_000863. Alternatively: Tetrahydrofolate + NADP+ <=> Dihydrofolate + NADPH + H+ (R00939, EC 1.5.1.3). Catalysed by dihydromonapterin reductase / dihydrofolate reductase: UABHE_000863.

Further reactions
- GTP => 2,5-Diamino-6-(5-phospho-D-ribosylamino)pyrimidin-4(3H)-one. GTP + 4 H2O <=> Formate + 2,5-Diamino-6-(5-phospho-D-ribosylamino)pyrimidin-4(3H)-one + 2 Orthophosphate (R00425, EC 3.5.4.25). Catalysed by GTP cyclohydrolase II: ribA (UABHE_000285); 3,4-dihydroxy 2-butanone 4-phosphate synthase / GTP cyclohydrolase II: UABHE_004079.
- 7,8-Dihydroneopterin 3'-triphosphate => 6-Pyruvoyltetrahydropterin. 7,8-Dihydroneopterin 3'-triphosphate <=> 6-Pyruvoyltetrahydropterin + Triphosphate (R04286, EC 4.2.3.12). Catalysed by 6-pyruvoyltetrahydropterin/6-carboxytetrahydropterin synthase: queD.
- 7,8-Dihydromonapterin => 5,6,7,8-Tetrahydromonapterin. 5,6,7,8-Tetrahydromonapterin + NADP+ <=> 7,8-Dihydromonapterin + NADPH + H+ (R11019, EC 1.5.1.50). Catalysed by dihydromonapterin reductase / dihydrofolate reductase: UABHE_000863.
- Tetrahydrofolate <=> THF-L-glutamate. ATP + Tetrahydrofolate + L-Glutamate <=> ADP + Orthophosphate + THF-L-glutamate (R00942, EC 6.3.2.17). Catalysed by dihydrofolate synthase / folylpolyglutamate synthase: UABHE_006595.
- Molybdoenzyme molybdenum cofactor => Guanylyl molybdenum cofactor. Molybdoenzyme molybdenum cofactor + GTP <=> Guanylyl molybdenum cofactor + Diphosphate (R11581, EC 2.7.7.77). Catalysed by molybdenum cofactor guanylyltransferase: UABHE_000159.
- Molybdoenzyme molybdenum cofactor => Cytidylyl molybdenum cofactor. Molybdoenzyme molybdenum cofactor + CTP <=> Cytidylyl molybdenum cofactor + Diphosphate (R11582, EC 2.7.7.76). Catalysed by molybdenum cofactor cytidylyltransferase: UABHE_000487, UABHE_002314.
- THF-polyglutamate <=> THF-polyglutamate. ATP + THF-polyglutamate(n) + L-Glutamate <=> ADP + Orthophosphate + THF-polyglutamate(n+1) (R04241, EC 6.3.2.17). Catalysed by dihydrofolate synthase / folylpolyglutamate synthase: UABHE_006595.

This pathway is Folate biosynthesis - Candidatus Uabimicrobium helgolandensis.
KEGG pathway uhl00790
Class: Metabolism > Metabolism of cofactors and vitamins

Modules complete in this genome
- Molybdenum cofactor biosynthesis, GTP => molybdenum cofactor (M00880)
- PreQ1 biosynthesis, GTP => 7-Aminomethyl-7-deazaguanine (M00988)
